# Autophagy - other - Phascolarctos cinereus (koala)
KEGG pathway pcw04136
Organism: Phascolarctos cinereus (koala) (Eukaryotes > Animals > Mammals > other Metatheria)
Genes are placed on KEGG's reference pathway by orthology. The organism may not use every step.
Class: Cellular Processes > Transport and catabolism

Interactions and regulation (reference wiring, genes placed by orthology)
RPTOR binds MTOR.
MTOR binds MLST8.
The complex of RPTOR + MTOR + MLST8 inhibits the complex of ULK2 + ATG13 + ATG101 by phosphorylation.
The complex of RPTOR + MTOR + MLST8 activates IGBP1.
IGBP1 activates PPP2CA/PPP2CB/LOC110194908.
PPP2CA/PPP2CB/LOC110194908 inhibits the complex of ULK2 + ATG13 + ATG101 by dephosphorylation.
ULK2 activates ATG13.
ATG13 binds ATG101.
PIK3C3 activates 1-Phosphatidyl-D-myo-inositol by phosphorylation.
ATG10 activates ATG12.
ATG5 binds ATG12.
ATG16L1 binds the complex of ATG12 + ATG5.
The complex of ATG16L1 + ATG12 + ATG5 indirectly activates GABARAPL2/GABARAP/GABARAPL1.
The complex of ATG16L1 + ATG12 + ATG5 activates ATG3.
ATG3 activates GABARAPL2/GABARAP/GABARAPL1.
ATG4A group (ATG4A, ATG4B, ATG4C, ATG4D) activates GABARAPL2/GABARAP/GABARAPL1.
ATG4A group inhibits the complex of GABARAPL2/GABARAP/GABARAPL1 + Phosphatidylethanolamine.
ATG7 activates ATG12 and GABARAPL2/GABARAP/GABARAPL1.

Genes
PIK3C3 (110207949): phosphatidylinositol 3-kinase catalytic subunit type 3 [K00914; EC 2.7.1.137]
LOC110194908 (110194908): serine/threonine-protein phosphatase 2A catalytic subunit beta isoform-like isoform X1 [K04382; EC 3.1.3.16]
PPP2CA (110211727): serine/threonine-protein phosphatase 2A catalytic subunit alpha isoform isoform X1 [K04382; EC 3.1.3.16]
PPP2CB (110223036): serine/threonine-protein phosphatase 2A catalytic subunit beta isoform [K04382; EC 3.1.3.16]
MTOR (110199207): LOW QUALITY PROTEIN: serine/threonine-protein kinase mTOR [K07203; EC 2.7.11.1]
RPTOR (110218186): regulatory-associated protein of mTOR isoform X1 [K07204]
MLST8 (110221943): target of rapamycin complex subunit LST8 [K08266]
ULK2 (110222180): serine/threonine-protein kinase ULK2 [K08269; EC 2.7.11.1]
ATG13 (110224010): autophagy-related protein 13 [K08331]
PIK3R4 (110209068): phosphoinositide-3-kinase, regulatory subunit 4 [K08333; EC 2.7.11.1]
BECN1 (110198380): beclin [K08334]
ATG12 (110194803): ubiquitin-like protein ATG12 [K08336]
ATG7 (110204878): ubiquitin-like modifier-activating enzyme ATG7 [K08337]
ATG5 (110201358): autophagy-related protein 5 [K08339]
GABARAPL2 (110192493): GABA(A) receptor-associated protein [K08341]
GABARAP (110194246): GABA(A) receptor-associated protein [K08341]
GABARAPL1 (110218731): GABA(A) receptor-associated protein [K08341]
ATG4A (110194724): cysteine protease ATG4 [K08342; EC 3.4.22.-]
ATG4B (110210173): cysteine protease ATG4 [K08342; EC 3.4.22.-]
ATG4C (110212926): cysteine protease ATG4 [K08342; EC 3.4.22.-]
ATG4D (110214153): cysteine protease ATG4 [K08342; EC 3.4.22.-]
ATG3 (110222215): ubiquitin-like-conjugating enzyme ATG3 [K08343]
IGBP1 (110201012): immunoglobulin-binding protein 1 [K17606]
ATG10 (110222682): ubiquitin-like-conjugating enzyme ATG10 [K17888]
ATG16L1 (110198034): autophagy-related protein 16-1 [K17890]
ATG2A (110195313): autophagy-related protein 2 [K17906]
ATG2B (110222372): autophagy-related protein 2 [K17906]
ATG9B (110201938): autophagy-related protein 9 [K17907]
ATG9A (110219403): autophagy-related protein 9 [K17907]
WIPI1 (110218293): autophagy-related protein 18 [K17908]
WIPI2 (110223111): autophagy-related protein 18 [K17908]
ATG101 (110194054): autophagy-related protein 101 [K19730]
